MapMan bin: RNA processing > organelle machinery > post-transcriptional gene expression regulation > plastidial mRNA processing factor (DG1)
Species: Setaria italica
Database: MapMan bin assignment (PLAZA 5.0)
Identifier: 16.11.5.11
Parent bin: RNA processing > organelle machinery > post-transcriptional gene expression regulation

Genes assigned to this bin (1):
- Seita.9G353900
